Organism: Streptomyces fodineus. Proteins placed by automatic annotation (unreviewed entries).

Sub-pathway: L-alanine and anthranilate from L-kynurenine
Step 1 of 1: kynureninase (EC 3.7.1.3). Genes: kynU (BFF78_20045, A0A1D7YBP4)
  L-kynurenine + H2O = anthranilate + L-alanine + H(+) [RHEA:16813]
  3-hydroxy-L-kynurenine + H2O = 3-hydroxyanthranilate + L-alanine + H(+) [RHEA:25143]

Pathway: L-kynurenine degradation (amino-acid degradation) in Streptomyces fodineus.
